Intracellular trafficking proteins involved in CMT neuropathy
Organism: Danio rerio. WikiPathways WP4856.
This pathway was inferred from Homo sapiens pathway WP4856.gpml (WP4856_r138701) with a 100.0% conversion rate.
Classified as: neuron; cellular trafficking cycle pathway; genetic disease; nervous system disease; Charcot-Marie-Tooth disease; Schwann cell

Charcot-Marie-Tooth (CMT) disease is one of the most common inherited peripheral neuropathies. This peripheral neuropathy is highly heterogeneous (clinically and genetically) and is characterized by a slowly progressive degeneration of the muscle of the foot, lower leg, hand and forearm, accompanied by sensory loss in the toes, fingers and limbs. Mutations in genes involved in intracellular trafficking are increasingly being implicated in various human diseases, including neuronal diseases. This pathway highlights genes with known mutations in CMTs relevant to intracellular trafficking. 

DNM2 regulates vesicle budding. KIF1B controls vesicle motility on microtubules. LITAF and LRSAM are present in the endocytic pathway and probably regulate protein degradation. Myotubularin-related proteins (MTMR2 and MTMR13) and FIG4 regulate PI metabolism at the level of early endosomes and late endosomes, respectively. Rab7 is present on late endosomes and regulates transport to lysosomes. SH3TC2 regulates endosomal recycling together with Rab11, while NDRG1 regulates membrane traffic at the level of early endosomes together with Rab4 and PRA1. HSPs regulate proteasomal degradation and associate with neurofilaments and actin filaments. FGD4 associates with and regulates actin filaments. MFN2 and GDAP regulate mitochondrial dynamics and mitochondrial axonal transport.

This pathway is based on figure 4 and table 1 from Bucci et al. Description adapted from the figure legend and abstract.

Steps of the pathway:
- dnm2a leads to Early endosome
- Synaptic vesicle (rab3ab, rab3b) leads to Neuron

Also drawn, without a connecting line: egr2b [nucleus]; pmp22a [schwann cell]; lrsam1 [late endosome/ lysosome]; mtmr2 [schwann cell]; rab7a [schwann cell]; CABZ01011673.1 [late endosome/ lysosome]; sbf2 [schwann cell]; rabac1 [late endosome/ lysosome]; neflb [schwann cell]; hspb8 [schwann cell]; hspb1 [schwann cell]; rab3ab [schwann cell]; rab3b [schwann cell]; kif1b [schwann cell]; mpz [schwann cell]

Gene products (27): rab11a, ndrg1a, rab4a, egr2b, pmp22a, sh3tc2, litaf, mtmr2, dnm2a, mpz, rab4b, rab11ba, rab25a, sbf2, CABZ01011673.1, neflb, hspb1, rab3ab, fgd4b, hspb8, gdap1, mfn2, kif1b, lrsam1, rab7a, rab3b, rabac1

Diagram labels: Nucleus; Myelin; Late endosome/ Lysosome; Schwann Cell; Dynein/Dynactin; Microtubule; Synaptic vesicle
References:
- Bucci C et al. (2012) Charcot-Marie-Tooth disease and intracellular traffic. Prog Neurobiol. PMID 22465036